A KEGG organism pathway
Organism: Sphingomonas sanxanigenens (Prokaryotes > Bacteria > Alphaproteobacteria > Sphingomonas)
Genes are placed on KEGG's reference pathway by orthology. The organism may not use every step.

[Reactions]
- Trinitrotoluene => 4-Hydroxylamino-2,6-dinitrotoluene. Trinitrotoluene + 2 NADPH + 2 H+ <=> 4-Hydroxylamino-2,6-dinitrotoluene + 2 NADP+ + H2O (R08014, EC 1.-.-.-). Catalysed by N-ethylmaleimide reductase: NX02_07700, NX02_10215.
- Trinitrotoluene => 4-Hydroxylamino-2,6-dinitrotoluene. Trinitrotoluene + 2 NADH + 2 H+ <=> 4-Hydroxylamino-2,6-dinitrotoluene + 2 NAD+ + H2O (R08017, EC 1.-.-.-). Catalysed by N-ethylmaleimide reductase: NX02_07700, NX02_10215.
- Trinitrotoluene => 2-Hydroxylamino-4,6-dinitrotoluene. Trinitrotoluene + 2 NADH + 2 H+ <=> 2-Hydroxylamino-4,6-dinitrotoluene + 2 NAD+ + H2O (R08042, EC 1.-.-.-). Catalysed by N-ethylmaleimide reductase: NX02_07700, NX02_10215.

This pathway is Nitrotoluene degradation - Sphingomonas sanxanigenens.
KEGG pathway ssan00633
Class: Metabolism > Xenobiotics biodegradation and metabolism
